Methionine and cysteine metabolism in Vibrio fluvialis PG41
Subsystem of AGORA2 Vibrio fluvialis PG41, a genome-scale metabolic model of Vibrio fluvialis PG41, version 2.01. It holds 23 reactions and 25 genes.

1. homoserine O-succinyltransferase, EC 2.3.1.46
   L-homoserine + Succinyl-CoA => Coenzyme A + O-Succinyl-L-homoserine  (cytosol)
   Genes: g.210314.CDS.585

2. O-succinylhomoserine lyase reversible, EC 4.2.99.9
   L-cysteine + O-Succinyl-L-homoserine <=> L-cystathionine + proton + Succinate  (cytosol)
   Genes: g.210314.CDS.1799

3. cystathionine b-lyase, EC 4.4.1.8
   L-cystathionine + Water => L-homocysteine + Ammonium + Pyruvate  (cytosol)
   Genes: g.210314.CDS.2816

4. Adenosylhomocysteinase, EC 3.3.1.1
   S-Adenosyl-L-homocysteine + Water <=> Adenosine + L-homocysteine  (cytosol)
   Genes: g.210314.CDS.1353 or g.210314.CDS.750 or g.210314.CDS.458

5. homocysteine S-methyltransferase, EC 2.1.1.10
   S-Adenosyl-L-methionine + L-homocysteine => S-Adenosyl-L-homocysteine + proton + L-methionine  (cytosol)
   Genes: g.210314.CDS.4364 or g.210314.CDS.4232

6. Methyltransferase, EC 2.1.1.-
   5 Methyltetrahydropteroyltri L glutamate + S-Adenosyl-L-homocysteine + proton <=> S-Adenosyl-L-methionine + Tetrahydropteroyltri L glutamate  (cytosol)
   Genes: g.210314.CDS.1437 or g.210314.CDS.211

7. S-adenosylhomocysteine nucleosidase reversible, EC 3.2.2.9
   S-Adenosyl-L-homocysteine + Water <=> Adenine + S-Ribosyl-L-homocysteine  (cytosol)
   Genes: (g.210314.CDS.2762) and (g.210314.CDS.2762)

8. S-ribosylhomocysteine cleavage enzyme, EC 4.4.1.21
   S-Ribosyl-L-homocysteine => 4,5-dihydroxy-2,3-pentanedione + L-homocysteine  (cytosol)
   Genes: g.210314.CDS.2902

9. Homocysteine Methyltransferase, EC 2.1.1.10
   L-homocysteine + S-Methyl-L-methionine => proton + 2 L-methionine  (cytosol)
   Genes: g.210314.CDS.4232 or g.210314.CDS.4364

10. Methionine Adenosyltransferase, EC 2.5.1.6
   ATP + Water + L-methionine => S-Adenosyl-L-methionine + hydrogenphosphate + Diphosphate  (cytosol)

11. L-methionine-S-oxide reductase, reversible, EC 1.8.4.13, 1.8.4.14
   L-Methionine Sulfoxide + Reduced thioredoxin <=> Water + L-methionine + Oxidized thioredoxin  (cytosol)
   Genes: g.210314.CDS.2683 or g.210314.CDS.1753 or g.210314.CDS.1776

12. cysteine synthase (Thiosulfate), EC 2.5.1.47
   O-Acetyl-L-serine + Reduced thioredoxin + thiosulfate(2-) <=> Acetate + L-cysteine + proton + Sulfite + Oxidized thioredoxin  (cytosol)
   Genes: g.210314.CDS.391

13. Cysteine Desulfhydrase, EC 4.4.1.1
   L-cysteine + Water => Hydrogen sulfide + Ammonium + Pyruvate  (cytosol)
   Genes: g.210314.CDS.2816

14. cysteine synthase, EC 2.5.1.47
   O-Acetyl-L-serine + Hydrogen sulfide => Acetate + L-cysteine + proton  (cytosol)
   Genes: ((g.210314.CDS.391)) or ((g.210314.CDS.2474))

15. O-Acetyl-L-homoserine succinate-lyase (adding cysteine), EC 2.5.1.48
   O-Acetyl-L-homoserine + L-cysteine => Acetate + L-cystathionine + proton  (cytosol)
   Genes: g.210314.CDS.1799

16. Methionine Synthase, EC 2.1.1.13
   5-Methyltetrahydrofolate + L-homocysteine => proton + L-methionine + 5,6,7,8-Tetrahydrofolate  (cytosol)
   Genes: g.210314.CDS.4204

17. 5 methyltetrahydropteroyltriglutamate homocysteine S methyltransferase, EC 2.1.1.14
   5 Methyltetrahydropteroyltri L glutamate + L-homocysteine => L-methionine + Tetrahydropteroyltri L glutamate  (cytosol)
   Genes: g.210314.CDS.1437 or g.210314.CDS.211

18. O-succinylhomoserine lyase (elimination), reversible, EC 4.2.99.9
   Water + O-Succinyl-L-homoserine <=> 2-Oxobutanoate + proton + Ammonium + Succinate  (cytosol)
   Genes: g.210314.CDS.1799

19. 3-Mercaptolactate:NAD+ Oxidoreductase, EC 1.1.1.27
   3-Mercaptolactate + Nicotinamide adenine dinucleotide <=> proton + 3-mercaptopyruvate + Nicotinamide adenine dinucleotide - reduced  (cytosol)
   Genes: g.210314.CDS.1220 or g.210314.CDS.3138

20. 3-Mercaptopyruvate Sulfurtransferase, EC 2.8.1.2
   hydrogen cyanide + 3-mercaptopyruvate => proton + Pyruvate + thiocyanate  (cytosol)
   Genes: g.210314.CDS.2697

21. RE3009C
   Phosphoadenosine phosphosulfate + Reduced thioredoxin => 2 proton + adenosine 3,5-bismonophosphate(4-) + Sulfite + Oxidized thioredoxin  (cytosol)
   Genes: g.210314.CDS.4025

22. Serine acetyltransferase (EC 2.3.1.30)
   Acetyl-CoA + L-serine => O-Acetyl-L-serine + Coenzyme A  (cytosol)
   Genes: g.210314.CDS.1755

23. L-Serine Ammonia-Lyase Ec:4.3.1.17
   L-serine => Ammonium + Pyruvate  (cytosol)
   Genes: g.210314.CDS.23 or g.210314.CDS.3858